# Glyoxylate and dicarboxylate metabolism - Bartonella bacilliformis
KEGG pathway bbk00630
Organism: Bartonella bacilliformis (Prokaryotes > Bacteria > Alphaproteobacteria > Bartonella)
Projected from a reference pathway through KEGG orthologs, so not all of it need apply to this organism.
Class: Metabolism > Carbohydrate metabolism

Glyoxylate cycle (module M00012, partly present)
Step 1: Acetyl-CoA + Oxaloacetate <=> Citrate. Citrate + CoA <=> Acetyl-CoA + H2O + Oxaloacetate (R00351, EC 2.3.3.1). Catalysed by citrate synthase: gltA (BARBAKC583_0599).
Step 2: Citrate <=> cis-Aconitate. Citrate <=> cis-Aconitate + H2O (R01325, EC 4.2.1.3). Catalysed by aconitate hydratase: acnA (BARBAKC583_1282).
Step 3: cis-Aconitate <=> Isocitrate. Isocitrate <=> cis-Aconitate + H2O (R01900, EC 4.2.1.3). Catalysed by aconitate hydratase: acnA.
Step 4: Isocitrate => Glyoxylate. Reaction R00479. No gene is listed for this step.
Step 5: Acetyl-CoA + Glyoxylate => (S)-Malate. Reaction R00472 or R00473 then R10612. No gene is listed for this step.
Step 6: (S)-Malate <=> Oxaloacetate. (S)-Malate + NAD+ <=> Oxaloacetate + NADH + H+ (R00342, EC 1.1.1.37). Catalysed by malate dehydrogenase: mdh (BARBAKC583_0022).

Further reactions
* Glycine => L-Serine. 5,10-Methylenetetrahydrofolate + Glycine + H2O <=> Tetrahydrofolate + L-Serine (R00945, EC 2.1.2.1). Catalysed by glycine hydroxymethyltransferase: glyA (BARBAKC583_0629).
* Glycine => Ammonia. Glycine + Tetrahydrofolate + NAD+ <=> 5,10-Methylenetetrahydrofolate + Ammonia + CO2 + NADH + H+ (R01221, EC 1.4.1.27). Catalysed by glycine cleavage system P protein (glycine dehydrogenase): gcvP (BARBAKC583_1094); dihydrolipoyl dehydrogenase: lpdA1 (BARBAKC583_0027), lpdA2 (BARBAKC583_0537); glycine cleavage system T protein (aminomethyltransferase): gcvT (BARBAKC583_1096); glycine cleavage system H protein: gcvH (BARBAKC583_1095).
* L-Glutamate => L-Glutamine. ATP + L-Glutamate + Ammonia <=> ADP + Orthophosphate + L-Glutamine (R00253, EC 6.3.1.2). Catalysed by glutamine synthetase: BARBAKC583_0295, glnA (BARBAKC583_0733).
* Acetate => Acetyl-CoA. ATP + Acetate + CoA <=> AMP + Diphosphate + Acetyl-CoA (R00235, EC 6.2.1.1). Catalysed by acetyl-CoA synthetase: acsA (BARBAKC583_0101).

Modules complete in this genome
* Glycine cleavage system (M00621)
